Organism: Thermohalobacter berrensis. Proteins placed by automatic annotation (unreviewed entries).

Sub-pathway: S-methyl-5-thio-alpha-D-ribose 1-phosphate from S-methyl-5'-thioadenosine (hydrolase route)
Step 1 of 2: adenosylhomocysteine nucleosidase (EC 3.2.2.9). Genes: BET03_00435 (A0A419TA22)
  5'-deoxyadenosine + H2O = 5-deoxy-D-ribose + adenine [RHEA:29859]

Pathway: L-methionine biosynthesis via salvage pathway (amino-acid biosynthesis) in Thermohalobacter berrensis.
